# Toluene degradation - Shewanella alkalitolerans
KEGG pathway shns00623
Organism: Shewanella alkalitolerans (Prokaryotes > Bacteria > other Gammaproteobacteria > Shewanella)
Genes are placed on KEGG's reference pathway by orthology. The organism may not use every step.
Class: Metabolism > Xenobiotics biodegradation and metabolism

Reactions:
* 3-Chloro-2-methyldienelactone => 3-Chloro-2-methylmaleylacetate. 3-Chloro-2-methyldienelactone + H2O <=> 3-Chloro-2-methylmaleylacetate (R09220, EC 3.1.1.45). Catalysed by carboxymethylenebutenolidase: K0J45_04025.
* 2-Chloro-5-methyl-cis-dienelactone => 2-Chloro-5-methylmaleylacetate. 2-Chloro-5-methyl-cis-dienelactone + H2O <=> 2-Chloro-5-methylmaleylacetate (R09222, EC 3.1.1.45). Catalysed by carboxymethylenebutenolidase: K0J45_04025.
